Pathway: Methane metabolism - Novilysobacter ciconiae
KEGG pathway lcic00680
Organism: Novilysobacter ciconiae (Prokaryotes > Bacteria > other Gammaproteobacteria > Novilysobacter)
Derived from the reference map by orthology, which does not show that the pathway is active here.
Only part of this genome's gene assignments is listed here.
Class: Metabolism > Energy metabolism

[Serine biosynthesis, glycerate-3P => serine (module M00020, partly present)]
Step 1: 3-Phospho-D-glycerate => 3-Phosphonooxypyruvate. 3-Phospho-D-glycerate + NAD+ <=> 3-Phosphonooxypyruvate + NADH + H+ (R01513, EC 1.1.1.95). Catalysed by D-3-phosphoglycerate dehydrogenase / 2-oxoglutarate reductase: serA (INQ41_05505).
Step 2: 3-Phosphonooxypyruvate => O-Phospho-L-serine. O-Phospho-L-serine + 2-Oxoglutarate <=> 3-Phosphonooxypyruvate + L-Glutamate (R04173, EC 2.6.1.52). Catalysed by phosphoserine aminotransferase: serC (INQ41_08125).
Step 3: O-Phospho-L-serine => L-Serine. Reaction R00582.

[Further reactions]
- Glycine => L-Serine. 5,10-Methylenetetrahydrofolate + Glycine + H2O <=> Tetrahydrofolate + L-Serine (R00945, EC 2.1.2.1). Catalysed by glycine hydroxymethyltransferase: INQ41_02245.
- 2-Phospho-D-glycerate <=> Phosphoenolpyruvate. 2-Phospho-D-glycerate <=> Phosphoenolpyruvate + H2O (R00658, EC 4.2.1.11). Catalysed by enolase 1/2/3: eno (INQ41_03965).
- Phosphoenolpyruvate => Oxaloacetate. Orthophosphate + Oxaloacetate <=> H2O + Phosphoenolpyruvate + CO2 (R00345, EC 4.1.1.31). Catalysed by phosphoenolpyruvate carboxylase: ppc (INQ41_11665).
- Oxaloacetate => (S)-Malate. (S)-Malate + NAD+ <=> Oxaloacetate + NADH + H+ (R00342, EC 1.1.1.37). Catalysed by malate dehydrogenase: INQ41_02645.
- Acetate <=> Acetyl phosphate. ATP + Acetate <=> ADP + Acetyl phosphate (R00315, EC 2.7.2.1). Catalysed by acetate kinase: INQ41_05340, INQ41_06740.
- Acetate <=> Acetyl-CoA. ATP + Acetate + CoA <=> AMP + Diphosphate + Acetyl-CoA (R00235, EC 6.2.1.1). Catalysed by acetyl-CoA synthetase: acs (INQ41_01235).
- (2R)-3-Sulfolactate => 3-Sulfopyruvate. (2R)-3-Sulfolactate + NAD+ <=> 3-Sulfopyruvate + NADH + H+ (R07136, EC 1.1.1.37). Catalysed by malate dehydrogenase: INQ41_02645.
- Glycerone phosphate <=> D-Fructose 1,6-bisphosphate. D-Fructose 1,6-bisphosphate <=> Glycerone phosphate + D-Glyceraldehyde 3-phosphate (R01068, EC 4.1.2.13). Catalysed by fructose-bisphosphate aldolase, class I: INQ41_03295.
- D-Fructose 1,6-bisphosphate => D-Fructose 6-phosphate. D-Fructose 1,6-bisphosphate + H2O <=> D-Fructose 6-phosphate + Orthophosphate (R00762, EC 3.1.3.11). Catalysed by fructose-1,6-bisphosphatase I: INQ41_00125.
- D-Fructose 6-phosphate => D-Fructose 1,6-bisphosphate. ATP + D-Fructose 6-phosphate <=> ADP + D-Fructose 1,6-bisphosphate (R00756, EC 2.7.1.11). Catalysed by ATP-dependent phosphofructokinase / diphosphate-dependent phosphofructokinase: INQ41_02920.
- L-Serine => 5,10-Methylenetetrahydromethanopterin. L-Serine + 5,6,7,8-Tetrahydromethanopterin <=> 5,10-Methylenetetrahydromethanopterin + Glycine + H2O (R09099, EC 2.1.2.1). Catalysed by glycine hydroxymethyltransferase: INQ41_02245.
- 2-Phospho-D-glycerate <=> 3-Phospho-D-glycerate (R01518, EC 5.4.2.12). Catalysed by 2,3-bisphosphoglycerate-independent phosphoglycerate mutase: INQ41_00905.
- Pyruvate => Phosphoenolpyruvate. ATP + Pyruvate + H2O <=> AMP + Phosphoenolpyruvate + Orthophosphate (R00199, EC 2.7.9.2). Catalysed by pyruvate, water dikinase: ppsA (INQ41_07265).
- S-(Hydroxymethyl)glutathione => S-Formylglutathione. S-(Hydroxymethyl)glutathione + NAD+ <=> S-Formylglutathione + NADH + H+ (R06983, EC 1.1.1.284). Catalysed by S-(hydroxymethyl)glutathione dehydrogenase / alcohol dehydrogenase: INQ41_02005.
- S-Formylglutathione => Formate. S-Formylglutathione + H2O <=> Formate + Glutathione (R00527, EC 3.1.2.12). Catalysed by S-formylglutathione hydrolase: fghA (INQ41_02010).
- Trimethylamine => Trimethylamine N-oxide. Trimethylamine + NADPH + H+ + Oxygen <=> Trimethylamine N-oxide + NADP+ + H2O (R05623, EC 1.14.13.148). Catalysed by trimethylamine monooxygenase: INQ41_07870.
